AGORA2 Coprococcus comes ERR1022476: Purine synthesis
Organism: Coprococcus comes ERR1022476
11 reactions and 10 genes.

1. adenylsuccinate lyase (ADSL1r), EC 4.3.2.2
   N6-(1,2-Dicarboxyethyl)-AMP ⇌ AMP + Fumarate  (cytosol)
   Genes: ERR1022476.contigs.RAST.CDS.1501

2. adenylosuccinate lyase (ADSL2r), EC 4.3.2.2
   (S)-2-[5-Amino-1-(5-phospho-D-ribosyl)imidazole-4-carboxamido]succinate ⇌ 5-Amino-1-(5-Phospho-D-ribosyl)imidazole-4-carboxamide + Fumarate  (cytosol)
   Genes: ERR1022476.contigs.RAST.CDS.1501

3. Phosphoribosylaminoimidazolecarboxamide Formyltransferase (AICART), EC 2.1.2.3
   10-Formyltetrahydrofolate + 5-Amino-1-(5-Phospho-D-ribosyl)imidazole-4-carboxamide ⇌ 5-Formamido-1-(5-phospho-D-ribosyl)imidazole-4-carboxamide + 5,6,7,8-Tetrahydrofolate  (cytosol)
   Genes: ERR1022476.contigs.RAST.CDS.1960 and ERR1022476.contigs.RAST.CDS.1960

4. IMP Cyclohydrolase (IMPC), EC 2.1.2.3, 3.5.4.10
   H2O + IMP ⇌ 5-Formamido-1-(5-phospho-D-ribosyl)imidazole-4-carboxamide  (cytosol)
   Genes: ERR1022476.contigs.RAST.CDS.1960 and ERR1022476.contigs.RAST.CDS.1960

5. Glutamine Phosphoribosyldiphosphate Amidotransferase (GLUPRT), EC 2.4.2.14
   L-glutamine + H2O + 5-Phospho-alpha-D-ribose 1-diphosphate → L-glutamate + Diphosphate + 5-Phospho-beta-D-ribosylamine  (cytosol)
   Genes: ERR1022476.contigs.RAST.CDS.1500 or ERR1022476.contigs.RAST.CDS.692

6. phosphoribosylglycinamide synthetase (PRAGS), EC 6.3.4.13
   ATP + Glycine + 5-Phospho-beta-D-ribosylamine → ADP + N1-(5-Phospho-D-ribosyl)glycinamide + H+ + phosphate  (cytosol)
   Genes: ERR1022476.contigs.RAST.CDS.1800

7. phosphoribosylglycinamide formyltransferase, irreversible (GARFTi), EC 2.1.2.2
   10-Formyltetrahydrofolate + N1-(5-Phospho-D-ribosyl)glycinamide → N2-Formyl-N1-(5-phospho-D-ribosyl)glycinamide + H+ + 5,6,7,8-Tetrahydrofolate  (cytosol)
   Genes: ERR1022476.contigs.RAST.CDS.1799

8. Phosphoribosylformylglycinamidine Synthase (PRFGS), EC 6.3.5.3
   ATP + N2-Formyl-N1-(5-phospho-D-ribosyl)glycinamide + L-glutamine + H2O → ADP + 2-(Formamido)-N1-(5-phospho-D-ribosyl)acetamidine + L-glutamate + H+ + phosphate  (cytosol)
   Genes: ERR1022476.contigs.RAST.CDS.329 and unknown gene and ERR1022476.contigs.RAST.CDS.329

9. phosphoribosylaminoimidazole synthase (PRAIS), EC 6.3.3.1
   ATP + 2-(Formamido)-N1-(5-phospho-D-ribosyl)acetamidine → ADP + 5-amino-1-(5-phospho-D-ribosyl)imidazole + 2 H+ + phosphate  (cytosol)
   Genes: ERR1022476.contigs.RAST.CDS.1798

10. Phosphoribosylaminoimidazole carboxylase (AIRC4), EC 4.1.1.21
   5-amino-1-(5-phospho-D-ribosyl)imidazole + ATP + Bicarbonate → 5-amino-1-(5-phospho-D-ribosyl)imidazole-4-carboxylate + ADP + H+ + phosphate  (cytosol)
   Genes: unknown gene and ERR1022476.contigs.RAST.CDS.1797

11. phosphoribosylaminoimidazolesuccinocarboxamide synthase (PRASCSi), EC 6.3.2.6
   5-amino-1-(5-phospho-D-ribosyl)imidazole-4-carboxylate + L-aspartate + ATP → (S)-2-[5-Amino-1-(5-phospho-D-ribosyl)imidazole-4-carboxamido]succinate + ADP + H+ + phosphate  (cytosol)
   Genes: ERR1022476.contigs.RAST.CDS.491